A KEGG organism pathway
Organism: Enterococcus saigonensis (Prokaryotes > Bacteria > Bacilli > Enterococcus)
Derived from the reference map by orthology, which does not show that the pathway is active here.

Genes
nth (EsVE80_13000): endonuclease III [K10773; EC 3.2.2.-, 4.2.99.18]
ung (EsVE80_18600): uracil-DNA glycosylase [K03648; EC 3.2.2.27]
mutY (EsVE80_10810): A/G-specific adenine glycosylase [K03575; EC 3.2.2.31]
EsVE80_03360: putative 3-methyladenine DNA glycosylase [K03652; EC 3.2.2.21]
mutM (EsVE80_14770): formamidopyrimidine-DNA glycosylase [K10563; EC 3.2.2.23, 4.2.99.18]
tag (EsVE80_16550): DNA-3-methyladenine glycosylase I [K01246; EC 3.2.2.20]
EsVE80_07960: uracil-DNA glycosylase [K21929; EC 3.2.2.27]
exoA (EsVE80_18530): exodeoxyribonuclease [K01142; EC 3.1.11.2]
nfo (EsVE80_08910): putative endonuclease 4 [K01151; EC 3.1.21.2]
polA (EsVE80_14780): DNA polymerase [K02335; EC 2.7.7.7]
recJ (EsVE80_13650): single-stranded-DNA-specific exonuclease RecJ [K07462; EC 3.1.-.-]
ligA (EsVE80_13230): DNA ligase [K01972; EC 6.5.1.2]

The pathway described above: Base excision repair - Enterococcus saigonensis
KEGG pathway esg03410
Class: Genetic Information Processing > Replication and repair

Base excision repair (BER) is the predominant DNA damage repair pathway for the processing of small base lesions, derived from oxidation and alkylation damages. BER is normally defined as DNA repair initiated by lesion-specific DNA glycosylases and completed by either of the two sub-pathways: short-patch BER where only one nucleotide is replaced and long-patch BER where 2-13 nucleotides are replaced. Each sub-pathway of BER relies on the formation of protein complexes that assemble at the site of the DNA lesion and facilitate repair in a coordinated fashion. This process of complex formation appears to provide an increase in specificity and efficiency to the BER pathway, thereby facilitating the maintenance of genome integrity by preventing the accumulation of highly toxic repair intermediates.
